Lipoic acid metabolism - Melioribacter roseus
KEGG pathway mro00785
Organism: Melioribacter roseus (Prokaryotes > Bacteria > Ignavibacteriota > Melioribacter)
The steps and any description are KEGG's general ones. This genome's genes are matched to them by orthology.
Class: Metabolism > Metabolism of cofactors and vitamins

[Pyruvate oxidation, pyruvate => acetyl-CoA (module M00307, complete in this genome)]
1. Pyruvate + Thiamin diphosphate => 2-(alpha-Hydroxyethyl)thiamine diphosphate. Pyruvate + Thiamin diphosphate <=> 2-(alpha-Hydroxyethyl)thiamine diphosphate + CO2 (R00014, EC 1.2.4.1). Catalysed by pyruvate dehydrogenase E1 component: MROS_0859.
2. 2-(alpha-Hydroxyethyl)thiamine diphosphate + Enzyme N6-(lipoyl)lysine <=> [Dihydrolipoyllysine-residue acetyltransferase] S-acetyldihydrolipoyllysine + Thiamin diphosphate (R03270, EC 1.2.4.1). Catalysed by pyruvate dehydrogenase E1 component: MROS_0859.
3. [Dihydrolipoyllysine-residue acetyltransferase] S-acetyldihydrolipoyllysine => Acetyl-CoA + Enzyme N6-(dihydrolipoyl)lysine. Acetyl-CoA + Enzyme N6-(dihydrolipoyl)lysine <=> CoA + [Dihydrolipoyllysine-residue acetyltransferase] S-acetyldihydrolipoyllysine (R02569, EC 2.3.1.12). Catalysed by pyruvate dehydrogenase E2 component (dihydrolipoyllysine-residue acetyltransferase): MROS_0858, MROS_2259.
  Alternative to steps 1-3: Pyruvate => Acetyl-CoA. Pyruvate + CoA + NAD+ <=> Acetyl-CoA + CO2 + NADH + H+ (R00209, EC 1.2.1.104). Catalysed by pyruvate dehydrogenase E1 component: MROS_0859; dihydrolipoyl dehydrogenase: MROS_0857; pyruvate dehydrogenase E2 component (dihydrolipoyllysine-residue acetyltransferase): MROS_0858, MROS_2259. Alternatively: 2 Reduced ferredoxin + Acetyl-CoA + CO2 + 2 H+ <=> 2 Oxidized ferredoxin + Pyruvate + CoA (R01196, EC 1.2.7.1). Catalysed by pyruvate-ferredoxin/flavodoxin oxidoreductase: MROS_2663. Alternatively: Pyruvate + CoA + Oxidized flavodoxin <=> Acetyl-CoA + CO2 + Reduced flavodoxin (R10866, EC 1.2.8.1). Catalysed by pyruvate-ferredoxin/flavodoxin oxidoreductase: MROS_2663.
4. Enzyme N6-(dihydrolipoyl)lysine <=> Enzyme N6-(lipoyl)lysine. Enzyme N6-(dihydrolipoyl)lysine + NAD+ <=> Enzyme N6-(lipoyl)lysine + NADH + H+ (R07618, EC 1.8.1.4). Catalysed by dihydrolipoyl dehydrogenase: MROS_0857.

[Lipoic acid biosynthesis, plants and bacteria, octanoyl-ACP => dihydrolipoyl-E2/H (module M00881, complete in this genome)]
1. Octanoyl-[acp] => [Lipoyl-carrier protein E2]-N6-octanoyl-L-lysine. Octanoyl-[acp] + Lipoyl-carrier protein E2 <=> [Lipoyl-carrier protein E2]-N6-octanoyl-L-lysine + Acyl-carrier protein (R12427, EC 2.3.1.181). Catalysed by lipoyl(octanoyl) transferase: MROS_2257.
2. [Lipoyl-carrier protein E2]-N6-octanoyl-L-lysine => Enzyme N6-(dihydrolipoyl)lysine. [Lipoyl-carrier protein E2]-N6-octanoyl-L-lysine + [Fe-S] cluster scaffold protein carrying a [4Fe-4S]2+ cluster + 2 S-Adenosyl-L-methionine + 2 Reduced [2Fe-2S] ferredoxin + 8 H+ <=> Enzyme N6-(dihydrolipoyl)lysine + [Fe-S] cluster scaffold protein + 2 Hydrogen sulfide + 4 Fe2+ + 2 L-Methionine + 2 5'-Deoxyadenosine + 2 Oxidized [2Fe-2S] ferredoxin (R12423, EC 2.8.1.8). Catalysed by lipoyl synthase: MROS_2260.
3. From the substrate of step 1: Octanoyl-[acp] => [Glycine cleavage system H]-N6-octanoyl-L-lysine. Octanoyl-[acp] + Glycine cleavage system H <=> [Glycine cleavage system H]-N6-octanoyl-L-lysine + Acyl-carrier protein (R12428, EC 2.3.1.181). Catalysed by lipoyl(octanoyl) transferase: MROS_2257; lipoyl(octanoyl) transferase: MROS_1878.
4. [Glycine cleavage system H]-N6-octanoyl-L-lysine => Dihydrolipoylprotein. [Glycine cleavage system H]-N6-octanoyl-L-lysine + [Fe-S] cluster scaffold protein carrying a [4Fe-4S]2+ cluster + 2 S-Adenosyl-L-methionine + 2 Reduced [2Fe-2S] ferredoxin + 8 H+ <=> Dihydrolipoylprotein + [Fe-S] cluster scaffold protein + 2 Hydrogen sulfide + 4 Fe2+ + 2 L-Methionine + 2 5'-Deoxyadenosine + 2 Oxidized [2Fe-2S] ferredoxin (R12424, EC 2.8.1.8). Catalysed by lipoyl synthase: MROS_2260.

[Glycine cleavage system (module M00621, complete in this genome)]
1. Glycine + Lipoylprotein <=> [Protein]-S8-aminomethyldihydrolipoyllysine + CO2 (R03425, EC 1.4.4.2). Catalysed by glycine cleavage system P protein (glycine dehydrogenase): MROS_2458.
2. [Protein]-S8-aminomethyldihydrolipoyllysine + Tetrahydrofolate <=> Dihydrolipoylprotein + 5,10-Methylenetetrahydrofolate + Ammonia (R04125, EC 2.1.2.10). Catalysed by glycine cleavage system T protein (aminomethyltransferase): MROS_1727.
3. Dihydrolipoylprotein <=> Lipoylprotein. Dihydrolipoylprotein + NAD+ <=> Lipoylprotein + NADH + H+ (R03815, EC 1.8.1.4). Catalysed by dihydrolipoyl dehydrogenase: MROS_0857.
4. From the substrate of step 2: Glycine + Tetrahydrofolate => Ammonia + 5,10-Methylenetetrahydrofolate. Glycine + Tetrahydrofolate + NAD+ <=> 5,10-Methylenetetrahydrofolate + Ammonia + CO2 + NADH + H+ (R01221, EC 1.4.1.27). Catalysed by glycine cleavage system P protein (glycine dehydrogenase): MROS_2458; dihydrolipoyl dehydrogenase: MROS_0857; glycine cleavage system T protein (aminomethyltransferase): MROS_1727; glycine cleavage system H protein: MROS_2292.

[Further reactions]
  Links Thiamin diphosphate + 3-Methyl-2-oxobutanoic acid and 2-Methyl-1-hydroxypropyl-ThPP. 3-Methyl-2-oxobutanoic acid + Thiamin diphosphate <=> 2-Methyl-1-hydroxypropyl-ThPP + CO2 (R07599, EC 1.2.4.4). Catalysed by 2-oxoisovalerate dehydrogenase E1 component: MROS_2258.
  Links 2-Methyl-1-hydroxypropyl-ThPP + Enzyme N6-(lipoyl)lysine and Thiamin diphosphate + [Dihydrolipoyllysine-residue (2-methylpropanoyl)transferase] S-(2-methylpropanoyl)dihydrolipoyllysine. 2-Methyl-1-hydroxypropyl-ThPP + Enzyme N6-(lipoyl)lysine <=> [Dihydrolipoyllysine-residue (2-methylpropanoyl)transferase] S-(2-methylpropanoyl)dihydrolipoyllysine + Thiamin diphosphate (R07600, EC 1.2.4.4). Catalysed by 2-oxoisovalerate dehydrogenase E1 component: MROS_2258.
  Links Thiamin diphosphate + 4-Methyl-2-oxopentanoate and 3-Methyl-1-hydroxybutyl-ThPP. 4-Methyl-2-oxopentanoate + Thiamin diphosphate <=> 3-Methyl-1-hydroxybutyl-ThPP + CO2 (R07601, EC 1.2.4.4). Catalysed by 2-oxoisovalerate dehydrogenase E1 component: MROS_2258.
  Links 3-Methyl-1-hydroxybutyl-ThPP + Enzyme N6-(lipoyl)lysine and Thiamin diphosphate + [Dihydrolipoyllysine-residue (2-methylpropanoyl)transferase] S-(3-methylbutanoyl)dihydrolipoyllysine. 3-Methyl-1-hydroxybutyl-ThPP + Enzyme N6-(lipoyl)lysine <=> [Dihydrolipoyllysine-residue (2-methylpropanoyl)transferase] S-(3-methylbutanoyl)dihydrolipoyllysine + Thiamin diphosphate (R07602, EC 1.2.4.4). Catalysed by 2-oxoisovalerate dehydrogenase E1 component: MROS_2258.
  Links Thiamin diphosphate + (S)-3-Methyl-2-oxopentanoic acid and 2-Methyl-1-hydroxybutyl-ThPP. (S)-3-Methyl-2-oxopentanoic acid + Thiamin diphosphate <=> 2-Methyl-1-hydroxybutyl-ThPP + CO2 (R07603, EC 1.2.4.4). Catalysed by 2-oxoisovalerate dehydrogenase E1 component: MROS_2258.
  Links 2-Methyl-1-hydroxybutyl-ThPP + Enzyme N6-(lipoyl)lysine and Thiamin diphosphate + [Dihydrolipoyllysine-residue (2-methylpropanoyl)transferase] S-(2-methylbutanoyl)dihydrolipoyllysine. 2-Methyl-1-hydroxybutyl-ThPP + Enzyme N6-(lipoyl)lysine <=> [Dihydrolipoyllysine-residue (2-methylpropanoyl)transferase] S-(2-methylbutanoyl)dihydrolipoyllysine + Thiamin diphosphate (R07604, EC 1.2.4.4). Catalysed by 2-oxoisovalerate dehydrogenase E1 component: MROS_2258.

[Modules complete in this genome]
  Glycine cleavage system (M00621)
  Pyruvate oxidation, pyruvate => acetyl-CoA (M00307)
  Lipoic acid biosynthesis, plants and bacteria, octanoyl-ACP => dihydrolipoyl-E2/H (M00881)
